D-alanine biosynthesis in Bacterioplanes sanyensis

Class: Amino-acid biosynthesis. Proteins placed by automatic annotation (unreviewed entries).

Sub-pathway: D-alanine from L-alanine
Step 1 of 1: alanine racemase (EC 5.1.1.1). Genes: alr (CHH28_07705, A0A222FIZ6)
  L-alanine = D-alanine [RHEA:20249]
